MapMan bin: Solute transport > carrier-mediated transport > APC superfamily > AAAP family > gamma-aminobutyric acid transporter (GAT)
Species: Tripterygium wilfordii
Database: MapMan bin assignment (PLAZA 5.0)
Identifier: 24.2.3.4.6
Parent bin: Solute transport > carrier-mediated transport > APC superfamily > AAAP family

Genes assigned to this bin (4):
- TWI81G1070
- TWI18G0854
- TWI75G1469
- TWI15G0061
